Organism: Rhodoferax fermentans. Proteins placed by automatic annotation (unreviewed entries).

Sub-pathway: AMP from IMP
Step 1 of 2: adenylosuccinate synthase (EC 6.3.4.4). Genes: purA (RF819_14670, A0A1T1AYV7)
  IMP + L-aspartate + GTP = N(6)-(1,2-dicarboxyethyl)-AMP + GDP + phosphate + 2 H(+) [RHEA:15753]
Step 2 of 2: adenylosuccinate lyase (EC 4.3.2.2). Genes: RF819_10150 (A0A1T1ASF5)
  N(6)-(1,2-dicarboxyethyl)-AMP = fumarate + AMP [RHEA:16853]
  (2S)-2-[5-amino-1-(5-phospho-beta-D-ribosyl)imidazole-4-carboxamido]succinate = 5-amino-1-(5-phospho-beta-D-ribosyl)imidazole-4-carboxamide + fumarate [RHEA:23920]

Pathway: AMP biosynthesis via de novo pathway (purine metabolism) in Rhodoferax fermentans.
